Protein biosynthesis > organelle machinery > plastidial ribosome > large ribosomal subunit proteome > component psRPL10 or mtRPL10
Actinidia chinensis, MapMan bin assignment (PLAZA 5.0)

Identifier: 17.7.2.1.8
Parent bin: Protein biosynthesis > organelle machinery > plastidial ribosome > large ribosomal subunit proteome

Genes assigned to this bin (2):
- Actinidia03015
- Actinidia38237
